Organism: Chelatococcus asaccharovorans. Proteins placed by automatic annotation (unreviewed entries).

Sub-pathway: S-adenosyl-L-methionine from L-methionine
Step 1 of 1: methionine adenosyltransferase (EC 2.5.1.6). Genes: metK (C7450_105247, A0A2V3U7R8)
  L-methionine + ATP + H2O = S-adenosyl-L-methionine + phosphate + diphosphate [RHEA:21080]

Pathway: S-adenosyl-L-methionine biosynthesis (amino-acid biosynthesis) in Chelatococcus asaccharovorans.
